Organism: Phyllostomus discolor. Proteins placed by automatic annotation (unreviewed entries).

Member: 3-hydroxyacyl-[acyl-carrier-protein] dehydratase (EC 4.2.1.59); 3-oxoacyl-[acyl-carrier-protein] reductase (EC 1.1.1.100); beta-ketoacyl-[acyl-carrier-protein] synthase I (EC 2.3.1.41); [acyl-carrier-protein] S-malonyltransferase (EC 2.3.1.39); enoyl-[acyl-carrier-protein] reductase (NADPH, Re-specific) (EC 1.3.1.39); enoyl-[acyl-carrier-protein] reductase (EC 1.3.1.104); oleoyl-[acyl-carrier-protein] hydrolase (EC 3.1.2.14); [acyl-carrier-protein] S-acetyltransferase (EC 2.3.1.38). Genes: FASN (A0A7E6EFJ9)
  a (3R)-hydroxyacyl-[ACP] = a (2E)-enoyl-[ACP] + H2O [RHEA:13097]
  (3R)-hydroxydecanoyl-[ACP] = (2E)-decenoyl-[ACP] + H2O [RHEA:41860]
  a (3R)-hydroxyacyl-[ACP] + NADP(+) = a 3-oxoacyl-[ACP] + NADPH + H(+) [RHEA:17397]
  a fatty acyl-[ACP] + malonyl-[ACP] + H(+) = a 3-oxoacyl-[ACP] + holo-[ACP] + CO2 [RHEA:22836]
  holo-[ACP] + malonyl-CoA = malonyl-[ACP] + CoA [RHEA:41792]
  hexanoyl-[ACP] + malonyl-[ACP] + H(+) = 3-oxooctanoyl-[ACP] + holo-[ACP] + CO2 [RHEA:41836]
  octanoyl-[ACP] + malonyl-[ACP] + H(+) = 3-oxodecanoyl-[ACP] + holo-[ACP] + CO2 [RHEA:41852]
  dodecanoyl-[ACP] + malonyl-[ACP] + H(+) = 3-oxotetradecanoyl-[ACP] + holo-[ACP] + CO2 [RHEA:41884]
  decanoyl-[ACP] + malonyl-[ACP] + H(+) = 3-oxododecanoyl-[ACP] + holo-[ACP] + CO2 [RHEA:41868]
  tetradecanoyl-[ACP] + malonyl-[ACP] + H(+) = 3-oxohexadecanoyl-[ACP] + holo-[ACP] + CO2 [RHEA:41900]
  butanoyl-[ACP] + malonyl-[ACP] + H(+) = 3-oxohexanoyl-[ACP] + holo-[ACP] + CO2 [RHEA:41820]
  a 2,3-saturated acyl-[ACP] + NADP(+) = a (2E)-enoyl-[ACP] + NADPH + H(+) [RHEA:22564]
  (3R)-hydroxyhexadecanoyl-[ACP] = (2E)-hexadecenoyl-[ACP] + H2O [RHEA:41908]
  (3R)-hydroxyoctanoyl-[ACP] = (2E)-octenoyl-[ACP] + H2O [RHEA:41844]
  (3R)-hydroxydodecanoyl-[ACP] = (2E)-dodecenoyl-[ACP] + H2O [RHEA:41876]
  3-oxohexadecanoyl-[ACP] + NADPH + H(+) = (3R)-hydroxyhexadecanoyl-[ACP] + NADP(+) [RHEA:41904]
  3-oxohexanoyl-[ACP] + NADPH + H(+) = (3R)-hydroxyhexanoyl-[ACP] + NADP(+) [RHEA:41824]
  hexadecanoyl-[ACP] + malonyl-[ACP] + H(+) = 3-oxooctadecanoyl-[ACP] + holo-[ACP] + CO2 [RHEA:41916]
  (3R)-hydroxyhexanoyl-[ACP] = (2E)-hexenoyl-[ACP] + H2O [RHEA:41828]
  3-oxodecanoyl-[ACP] + NADPH + H(+) = (3R)-hydroxydecanoyl-[ACP] + NADP(+) [RHEA:41856]
  3-oxobutanoyl-[ACP] + NADPH + H(+) = (3R)-hydroxybutanoyl-[ACP] + NADP(+) [RHEA:41804]
  (3R)-hydroxybutanoyl-[ACP] = (2E)-butenoyl-[ACP] + H2O [RHEA:41808]
  3-oxooctanoyl-[ACP] + NADPH + H(+) = (3R)-hydroxyoctanoyl-[ACP] + NADP(+) [RHEA:41840]
  (2E)-butenoyl-[ACP] + NADPH + H(+) = butanoyl-[ACP] + NADP(+) [RHEA:41812]
  (3R)-hydroxytetradecanoyl-[ACP] = (2E)-tetradecenoyl-[ACP] + H2O [RHEA:41892]
  (2E)-tetradecenoyl-[ACP] + NADPH + H(+) = tetradecanoyl-[ACP] + NADP(+) [RHEA:41896]
  (2E)-hexenoyl-[ACP] + NADPH + H(+) = hexanoyl-[ACP] + NADP(+) [RHEA:41832]
  (2E)-hexadecenoyl-[ACP] + NADPH + H(+) = hexadecanoyl-[ACP] + NADP(+) [RHEA:41912]
  (2E)-octadecenoyl-[ACP] + NADPH + H(+) = octadecanoyl-[ACP] + NADP(+) [RHEA:41928]
  (2E)-decenoyl-[ACP] + NADPH + H(+) = decanoyl-[ACP] + NADP(+) [RHEA:41864]
  (2E)-dodecenoyl-[ACP] + NADPH + H(+) = dodecanoyl-[ACP] + NADP(+) [RHEA:41880]
  3-oxododecanoyl-[ACP] + NADPH + H(+) = (3R)-hydroxydodecanoyl-[ACP] + NADP(+) [RHEA:41872]
  3-oxooctadecanoyl-[ACP] + NADPH + H(+) = (3R)-hydroxyoctadecanoyl-[ACP] + NADP(+) [RHEA:41920]
  hexadecanoyl-[ACP] + H2O = hexadecanoate + holo-[ACP] + H(+) [RHEA:41932]
  holo-[ACP] + acetyl-CoA = acetyl-[ACP] + CoA [RHEA:41788]
  acetyl-[ACP] + malonyl-[ACP] + H(+) = 3-oxobutanoyl-[ACP] + holo-[ACP] + CO2 [RHEA:41800]
  3-oxotetradecanoyl-[ACP] + NADPH + H(+) = (3R)-hydroxytetradecanoyl-[ACP] + NADP(+) [RHEA:41888]
  (2E)-octenoyl-[ACP] + NADPH + H(+) = octanoyl-[ACP] + NADP(+) [RHEA:41848]
  (3R)-hydroxyoctadecanoyl-[ACP] = (2E)-octadecenoyl-[ACP] + H2O [RHEA:41924]
  tetradecanoyl-[ACP] + H2O = tetradecanoate + holo-[ACP] + H(+) [RHEA:30123]
Member: 3-hydroxyacyl-[acyl-carrier-protein] dehydratase (EC 4.2.1.59); 3-oxoacyl-[acyl-carrier-protein] reductase (EC 1.1.1.100); beta-ketoacyl-[acyl-carrier-protein] synthase I (EC 2.3.1.41); [acyl-carrier-protein] S-malonyltransferase (EC 2.3.1.39); enoyl-[acyl-carrier-protein] reductase (NADPH, Re-specific) (EC 1.3.1.39); enoyl-[acyl-carrier-protein] reductase (EC 1.3.1.104); oleoyl-[acyl-carrier-protein] hydrolase (EC 3.1.2.14); [acyl-carrier-protein] S-acetyltransferase (EC 2.3.1.38). Genes: FASN (A0A7E6EGT2)
  a (3R)-hydroxyacyl-[ACP] = a (2E)-enoyl-[ACP] + H2O [RHEA:13097]
  (3R)-hydroxydecanoyl-[ACP] = (2E)-decenoyl-[ACP] + H2O [RHEA:41860]
  a (3R)-hydroxyacyl-[ACP] + NADP(+) = a 3-oxoacyl-[ACP] + NADPH + H(+) [RHEA:17397]
  a fatty acyl-[ACP] + malonyl-[ACP] + H(+) = a 3-oxoacyl-[ACP] + holo-[ACP] + CO2 [RHEA:22836]
  holo-[ACP] + malonyl-CoA = malonyl-[ACP] + CoA [RHEA:41792]
  decanoyl-[ACP] + malonyl-[ACP] + H(+) = 3-oxododecanoyl-[ACP] + holo-[ACP] + CO2 [RHEA:41868]
  hexanoyl-[ACP] + malonyl-[ACP] + H(+) = 3-oxooctanoyl-[ACP] + holo-[ACP] + CO2 [RHEA:41836]
  tetradecanoyl-[ACP] + malonyl-[ACP] + H(+) = 3-oxohexadecanoyl-[ACP] + holo-[ACP] + CO2 [RHEA:41900]
  octanoyl-[ACP] + malonyl-[ACP] + H(+) = 3-oxodecanoyl-[ACP] + holo-[ACP] + CO2 [RHEA:41852]
  dodecanoyl-[ACP] + malonyl-[ACP] + H(+) = 3-oxotetradecanoyl-[ACP] + holo-[ACP] + CO2 [RHEA:41884]
  butanoyl-[ACP] + malonyl-[ACP] + H(+) = 3-oxohexanoyl-[ACP] + holo-[ACP] + CO2 [RHEA:41820]
  a 2,3-saturated acyl-[ACP] + NADP(+) = a (2E)-enoyl-[ACP] + NADPH + H(+) [RHEA:22564]
  (3R)-hydroxyhexadecanoyl-[ACP] = (2E)-hexadecenoyl-[ACP] + H2O [RHEA:41908]
  (3R)-hydroxybutanoyl-[ACP] = (2E)-butenoyl-[ACP] + H2O [RHEA:41808]
  (3R)-hydroxyhexanoyl-[ACP] = (2E)-hexenoyl-[ACP] + H2O [RHEA:41828]
  3-oxodecanoyl-[ACP] + NADPH + H(+) = (3R)-hydroxydecanoyl-[ACP] + NADP(+) [RHEA:41856]
  3-oxobutanoyl-[ACP] + NADPH + H(+) = (3R)-hydroxybutanoyl-[ACP] + NADP(+) [RHEA:41804]
  3-oxohexanoyl-[ACP] + NADPH + H(+) = (3R)-hydroxyhexanoyl-[ACP] + NADP(+) [RHEA:41824]
  hexadecanoyl-[ACP] + malonyl-[ACP] + H(+) = 3-oxooctadecanoyl-[ACP] + holo-[ACP] + CO2 [RHEA:41916]
  3-oxohexadecanoyl-[ACP] + NADPH + H(+) = (3R)-hydroxyhexadecanoyl-[ACP] + NADP(+) [RHEA:41904]
  (3R)-hydroxyoctanoyl-[ACP] = (2E)-octenoyl-[ACP] + H2O [RHEA:41844]
  3-oxooctanoyl-[ACP] + NADPH + H(+) = (3R)-hydroxyoctanoyl-[ACP] + NADP(+) [RHEA:41840]
  (3R)-hydroxydodecanoyl-[ACP] = (2E)-dodecenoyl-[ACP] + H2O [RHEA:41876]
  (3R)-hydroxytetradecanoyl-[ACP] = (2E)-tetradecenoyl-[ACP] + H2O [RHEA:41892]
  (2E)-butenoyl-[ACP] + NADPH + H(+) = butanoyl-[ACP] + NADP(+) [RHEA:41812]
  hexadecanoyl-[ACP] + H2O = hexadecanoate + holo-[ACP] + H(+) [RHEA:41932]
  3-oxododecanoyl-[ACP] + NADPH + H(+) = (3R)-hydroxydodecanoyl-[ACP] + NADP(+) [RHEA:41872]
  (2E)-hexenoyl-[ACP] + NADPH + H(+) = hexanoyl-[ACP] + NADP(+) [RHEA:41832]
  (2E)-hexadecenoyl-[ACP] + NADPH + H(+) = hexadecanoyl-[ACP] + NADP(+) [RHEA:41912]
  holo-[ACP] + acetyl-CoA = acetyl-[ACP] + CoA [RHEA:41788]
  3-oxooctadecanoyl-[ACP] + NADPH + H(+) = (3R)-hydroxyoctadecanoyl-[ACP] + NADP(+) [RHEA:41920]
  tetradecanoyl-[ACP] + H2O = tetradecanoate + holo-[ACP] + H(+) [RHEA:30123]
  (2E)-tetradecenoyl-[ACP] + NADPH + H(+) = tetradecanoyl-[ACP] + NADP(+) [RHEA:41896]
  (2E)-decenoyl-[ACP] + NADPH + H(+) = decanoyl-[ACP] + NADP(+) [RHEA:41864]
  (2E)-dodecenoyl-[ACP] + NADPH + H(+) = dodecanoyl-[ACP] + NADP(+) [RHEA:41880]
  acetyl-[ACP] + malonyl-[ACP] + H(+) = 3-oxobutanoyl-[ACP] + holo-[ACP] + CO2 [RHEA:41800]
  3-oxotetradecanoyl-[ACP] + NADPH + H(+) = (3R)-hydroxytetradecanoyl-[ACP] + NADP(+) [RHEA:41888]
  (2E)-octenoyl-[ACP] + NADPH + H(+) = octanoyl-[ACP] + NADP(+) [RHEA:41848]
  (3R)-hydroxyoctadecanoyl-[ACP] = (2E)-octadecenoyl-[ACP] + H2O [RHEA:41924]
  (2E)-octadecenoyl-[ACP] + NADPH + H(+) = octadecanoyl-[ACP] + NADP(+) [RHEA:41928]
Member: 3-hydroxyacyl-[acyl-carrier-protein] dehydratase (EC 4.2.1.59); 3-oxoacyl-[acyl-carrier-protein] reductase (EC 1.1.1.100); beta-ketoacyl-[acyl-carrier-protein] synthase I (EC 2.3.1.41); [acyl-carrier-protein] S-malonyltransferase (EC 2.3.1.39); enoyl-[acyl-carrier-protein] reductase (NADPH, Re-specific) (EC 1.3.1.39); enoyl-[acyl-carrier-protein] reductase (EC 1.3.1.104); [acyl-carrier-protein] S-acetyltransferase (EC 2.3.1.38); oleoyl-[acyl-carrier-protein] hydrolase (EC 3.1.2.14). Genes: FASN (A0A6J2M6K7)
  a (3R)-hydroxyacyl-[ACP] = a (2E)-enoyl-[ACP] + H2O [RHEA:13097]
  (3R)-hydroxydecanoyl-[ACP] = (2E)-decenoyl-[ACP] + H2O [RHEA:41860]
  a (3R)-hydroxyacyl-[ACP] + NADP(+) = a 3-oxoacyl-[ACP] + NADPH + H(+) [RHEA:17397]
  a fatty acyl-[ACP] + malonyl-[ACP] + H(+) = a 3-oxoacyl-[ACP] + holo-[ACP] + CO2 [RHEA:22836]
  holo-[ACP] + malonyl-CoA = malonyl-[ACP] + CoA [RHEA:41792]
  dodecanoyl-[ACP] + malonyl-[ACP] + H(+) = 3-oxotetradecanoyl-[ACP] + holo-[ACP] + CO2 [RHEA:41884]
  octanoyl-[ACP] + malonyl-[ACP] + H(+) = 3-oxodecanoyl-[ACP] + holo-[ACP] + CO2 [RHEA:41852]
  hexanoyl-[ACP] + malonyl-[ACP] + H(+) = 3-oxooctanoyl-[ACP] + holo-[ACP] + CO2 [RHEA:41836]
  decanoyl-[ACP] + malonyl-[ACP] + H(+) = 3-oxododecanoyl-[ACP] + holo-[ACP] + CO2 [RHEA:41868]
  tetradecanoyl-[ACP] + malonyl-[ACP] + H(+) = 3-oxohexadecanoyl-[ACP] + holo-[ACP] + CO2 [RHEA:41900]
  butanoyl-[ACP] + malonyl-[ACP] + H(+) = 3-oxohexanoyl-[ACP] + holo-[ACP] + CO2 [RHEA:41820]
  a 2,3-saturated acyl-[ACP] + NADP(+) = a (2E)-enoyl-[ACP] + NADPH + H(+) [RHEA:22564]
  (3R)-hydroxyhexadecanoyl-[ACP] = (2E)-hexadecenoyl-[ACP] + H2O [RHEA:41908]
  (3R)-hydroxydodecanoyl-[ACP] = (2E)-dodecenoyl-[ACP] + H2O [RHEA:41876]
  (3R)-hydroxytetradecanoyl-[ACP] = (2E)-tetradecenoyl-[ACP] + H2O [RHEA:41892]
  3-oxohexadecanoyl-[ACP] + NADPH + H(+) = (3R)-hydroxyhexadecanoyl-[ACP] + NADP(+) [RHEA:41904]
  (2E)-butenoyl-[ACP] + NADPH + H(+) = butanoyl-[ACP] + NADP(+) [RHEA:41812]
  (3R)-hydroxyoctanoyl-[ACP] = (2E)-octenoyl-[ACP] + H2O [RHEA:41844]
  3-oxobutanoyl-[ACP] + NADPH + H(+) = (3R)-hydroxybutanoyl-[ACP] + NADP(+) [RHEA:41804]
  (3R)-hydroxybutanoyl-[ACP] = (2E)-butenoyl-[ACP] + H2O [RHEA:41808]
  3-oxooctanoyl-[ACP] + NADPH + H(+) = (3R)-hydroxyoctanoyl-[ACP] + NADP(+) [RHEA:41840]
  3-oxohexanoyl-[ACP] + NADPH + H(+) = (3R)-hydroxyhexanoyl-[ACP] + NADP(+) [RHEA:41824]
  hexadecanoyl-[ACP] + malonyl-[ACP] + H(+) = 3-oxooctadecanoyl-[ACP] + holo-[ACP] + CO2 [RHEA:41916]
  (3R)-hydroxyhexanoyl-[ACP] = (2E)-hexenoyl-[ACP] + H2O [RHEA:41828]
  3-oxodecanoyl-[ACP] + NADPH + H(+) = (3R)-hydroxydecanoyl-[ACP] + NADP(+) [RHEA:41856]
  acetyl-[ACP] + malonyl-[ACP] + H(+) = 3-oxobutanoyl-[ACP] + holo-[ACP] + CO2 [RHEA:41800]
  3-oxotetradecanoyl-[ACP] + NADPH + H(+) = (3R)-hydroxytetradecanoyl-[ACP] + NADP(+) [RHEA:41888]
  3-oxododecanoyl-[ACP] + NADPH + H(+) = (3R)-hydroxydodecanoyl-[ACP] + NADP(+) [RHEA:41872]
  (2E)-decenoyl-[ACP] + NADPH + H(+) = decanoyl-[ACP] + NADP(+) [RHEA:41864]
  (2E)-dodecenoyl-[ACP] + NADPH + H(+) = dodecanoyl-[ACP] + NADP(+) [RHEA:41880]
  (2E)-octenoyl-[ACP] + NADPH + H(+) = octanoyl-[ACP] + NADP(+) [RHEA:41848]
  (3R)-hydroxyoctadecanoyl-[ACP] = (2E)-octadecenoyl-[ACP] + H2O [RHEA:41924]
  (2E)-hexenoyl-[ACP] + NADPH + H(+) = hexanoyl-[ACP] + NADP(+) [RHEA:41832]
  (2E)-hexadecenoyl-[ACP] + NADPH + H(+) = hexadecanoyl-[ACP] + NADP(+) [RHEA:41912]
  holo-[ACP] + acetyl-CoA = acetyl-[ACP] + CoA [RHEA:41788]
  hexadecanoyl-[ACP] + H2O = hexadecanoate + holo-[ACP] + H(+) [RHEA:41932]
  (2E)-tetradecenoyl-[ACP] + NADPH + H(+) = tetradecanoyl-[ACP] + NADP(+) [RHEA:41896]
  (2E)-octadecenoyl-[ACP] + NADPH + H(+) = octadecanoyl-[ACP] + NADP(+) [RHEA:41928]
  3-oxooctadecanoyl-[ACP] + NADPH + H(+) = (3R)-hydroxyoctadecanoyl-[ACP] + NADP(+) [RHEA:41920]
  tetradecanoyl-[ACP] + H2O = tetradecanoate + holo-[ACP] + H(+) [RHEA:30123]
Member: beta-ketoacyl-[acyl-carrier-protein] synthase I (EC 2.3.1.41). Genes: OXSM (A0A6J2M5L8)
  a fatty acyl-[ACP] + malonyl-[ACP] + H(+) = a 3-oxoacyl-[ACP] + holo-[ACP] + CO2 [RHEA:22836]
  decanoyl-[ACP] + malonyl-[ACP] + H(+) = 3-oxododecanoyl-[ACP] + holo-[ACP] + CO2 [RHEA:41868]
  tetradecanoyl-[ACP] + malonyl-[ACP] + H(+) = 3-oxohexadecanoyl-[ACP] + holo-[ACP] + CO2 [RHEA:41900]
  dodecanoyl-[ACP] + malonyl-[ACP] + H(+) = 3-oxotetradecanoyl-[ACP] + holo-[ACP] + CO2 [RHEA:41884]
  hexanoyl-[ACP] + malonyl-[ACP] + H(+) = 3-oxooctanoyl-[ACP] + holo-[ACP] + CO2 [RHEA:41836]
  octanoyl-[ACP] + malonyl-[ACP] + H(+) = 3-oxodecanoyl-[ACP] + holo-[ACP] + CO2 [RHEA:41852]
  butanoyl-[ACP] + malonyl-[ACP] + H(+) = 3-oxohexanoyl-[ACP] + holo-[ACP] + CO2 [RHEA:41820]
Member: very-long-chain 3-oxoacyl-CoA synthase (EC 2.3.1.199). Genes: ELOVL4 (A0A6J2LKN4), ELOVL1 (A0A6J2LNT4), ELOVL7 (A0A6J2LVT8)
  a very-long-chain acyl-CoA + malonyl-CoA + H(+) = a very-long-chain 3-oxoacyl-CoA + CO2 + CoA [RHEA:32727]
Member: very-long-chain 3-oxoacyl-CoA synthase (EC 2.3.1.199). Genes: ELOVL6 (A0A6J2L6U6)
  a very-long-chain acyl-CoA + malonyl-CoA + H(+) = a very-long-chain 3-oxoacyl-CoA + CO2 + CoA [RHEA:32727]
  hexadecanoyl-CoA + malonyl-CoA + H(+) = 3-oxooctadecanoyl-CoA + CO2 + CoA [RHEA:35315]
  (9Z,12Z)-octadecadienoyl-CoA + malonyl-CoA + H(+) = (11Z,14Z)-3-oxoicosa-11,14-dienoyl-CoA + CO2 + CoA [RHEA:36503]
  (9Z)-octadecenoyl-CoA + malonyl-CoA + H(+) = 3-oxo-(11Z)-eicosenoyl-CoA + CO2 + CoA [RHEA:36511]
  (9Z,12Z,15Z)-octadecatrienoyl-CoA + malonyl-CoA + H(+) = (11Z,14Z,17Z)-3-oxoeicosatrienoyl-CoA + CO2 + CoA [RHEA:36523]
  (9Z)-hexadecenoyl-CoA + malonyl-CoA + H(+) = 3-oxo-(11Z)-octadecenoyl-CoA + CO2 + CoA [RHEA:39675]
  dodecanoyl-CoA + malonyl-CoA + H(+) = 3-oxotetradecanoyl-CoA + CO2 + CoA [RHEA:60140]
  tetradecanoyl-CoA + malonyl-CoA + H(+) = 3-oxohexadecanoyl-CoA + CO2 + CoA [RHEA:39167]
Member: [acyl-carrier-protein] S-malonyltransferase (EC 2.3.1.39). Genes: MCAT (A0A6J2N9B5)
  holo-[ACP] + malonyl-CoA = malonyl-[ACP] + CoA [RHEA:41792]
Member: very-long-chain (3R)-3-hydroxyacyl-CoA dehydratase (EC 4.2.1.134). Genes: HACD2 (A0A6J2L022), HACD1 (A0A6J2L8P2), HACD3 (A0A6J2LC37), HACD4 (A0A6J2ME19)
  a very-long-chain (3R)-3-hydroxyacyl-CoA = a very-long-chain (2E)-enoyl-CoA + H2O [RHEA:45812]
  (3R)-hydroxyhexadecanoyl-CoA = (2E)-hexadecenoyl-CoA + H2O [RHEA:39159]

Pathway: fatty acid biosynthesis (lipid metabolism) in Phyllostomus discolor.
